D-glycero-D-manno-heptose 7-phosphate biosynthesis in Maridesulfovibrio ferrireducens

Class: Carbohydrate biosynthesis. Proteins placed by automatic annotation (unreviewed entries).

Sub-pathway: D-glycero-alpha-D-manno-heptose 7-phosphate and D-glycero-beta-D-manno-heptose 7-phosphate from sedoheptulose 7-phosphate
Step 1 of 1: D-sedoheptulose-7-phosphate isomerase (EC 5.3.1.28). Genes: gmhA (SAMN05660337_1521, A0A1G9FFP1)
  2 D-sedoheptulose 7-phosphate = D-glycero-alpha-D-manno-heptose 7-phosphate + D-glycero-beta-D-manno-heptose 7-phosphate [RHEA:27489]
